One subsystem of Path2Models BMID000000142791, a genome-scale metabolic model of Natrinema sp. (strain J7-2): 31 reactions and 32 genes.
The model assigns no subsystems; reactions are grouped by the KEGG pathway of their KEGG reaction, so a group may be only a fragment of its pathway. Arrows are two-way because the pipeline did not curate directions.

- L-argininium(1+) + fumarate(2-) ⇌ (N(omega)-L-arginino)succinate(1-) in the intracellular. 2-(Nomega-L-arginino)succinate arginine-lyase (fumarate-forming) (EC 4.3.2.1), encoded by NJ7G_0265.
- H(+) + diphosphate(3-) + AMP + (N(omega)-L-arginino)succinate(1-) ⇌ L-citrulline zwitterion + ATP + L-aspartate(1-) in the intracellular. L-Citrulline:L-aspartate ligase (AMP-forming) (EC 6.3.4.5), encoded by NJ7G_0266.
- H(+) + L-citrulline zwitterion + phosphate ⇌ L-ornithinium(1+) + carbamoyl phosphate(2-) in the intracellular. Carbamoyl-phosphate:L-ornithine carbamoyltransferase (EC 2.1.3.3), encoded by NJ7G_0258.
- H2O + L-argininium(1+) ⇌ L-ornithinium(1+) + urea in the intracellular. L-Arginine amidinohydrolase (EC 3.5.3.1), encoded by NJ7G_0853.
- H2O + N(2)-acetyl-L-ornithine zwitterion ⇌ L-ornithinium(1+) + acetate in the intracellular. N2-Acetyl-L-ornithine amidohydrolase (EC 3.5.1.14, 3.5.1.16), encoded by NJ7G_2809 or NJ7G_4045.
- L-ornithinium(1+) ⇌ L-proline + NH4(+) in the intracellular. L-ornithine ammonia-lyase (cyclizing; L-proline-forming) (EC 4.3.1.12), encoded by NJ7G_0085 or NJ7G_0781.
- H2O + NAD(+) + L-glutamate ⇌ H(+) + NADH(2-) + NH4(+) + 2-oxoglutarate in the intracellular. L-glutamate:NAD+ oxidoreductase (deaminating) (EC 1.4.1.2, 1.4.1.3, 1.4.1.4), encoded by NJ7G_1599 or NJ7G_1939 or NJ7G_2174 or NJ7G_3635 or NJ7G_1211 or NJ7G_2607 or NJ7G_3742.
- H2O + NADP(+) + L-glutamate ⇌ H(+) + NH4(+) + 2-oxoglutarate + NADPH in the intracellular. L-Glutamate:NADP+ oxidoreductase (deaminating) (EC 1.4.1.13, 1.4.1.2, 1.4.1.3, 1.4.1.4), encoded by NJ7G_1599 or NJ7G_1939 or NJ7G_2174 or NJ7G_3635 or NJ7G_1211 or NJ7G_2607 or NJ7G_3742.
- 2-oxoglutarate + N(2)-acetyl-L-ornithine zwitterion ⇌ 2-acetamido-5-oxopentanoate + L-glutamate in the intracellular. N2-Acetyl-L-ornithine:2-oxoglutarate aminotransferase (EC 2.6.1.11), encoded by NJ7G_0260.
- H(+) + N-acetyl-L-gamma-glutamyl phosphate(3-) + NADPH ⇌ 2-acetamido-5-oxopentanoate + NADP(+) + phosphate in the intracellular. N-acetyl-L-glutamate-5-semialdehyde:NADP+ 5-oxidoreductase (phosphrylating) (EC 1.2.1.38), encoded by NJ7G_0262.
- 2 H(+) + (S)-1-pyrroline-5-carboxylate + NADPH ⇌ L-proline + NADP(+) in the intracellular. L-Proline:NADP+ 5-oxidoreductase (EC 1.5.1.2), encoded by NJ7G_2086 or NJ7G_1955.
- H(+) + H(+) + NADPH + 1-pyrroline-3-hydroxy-5-carboxylate ⇌ NADP(+) + trans-4-hydroxy-L-proline zwitterion in the intracellular. trans-4-Hydroxy-L-proline:NADP+ 5-oxidoreductase (EC 1.5.1.12, 1.5.1.2), encoded by NJ7G_2086.
- H(+) + H(+) + NADH(2-) + 1-pyrroline-3-hydroxy-5-carboxylate ⇌ NAD(+) + trans-4-hydroxy-L-proline zwitterion in the intracellular. trans-4-Hydroxy-L-proline:NAD+ 5-oxidoreductase (EC 1.5.1.12, 1.5.1.2), encoded by NJ7G_2086.
- H(+) + FADH2 + 1-pyrroline-3-hydroxy-5-carboxylate ⇌ trans-4-hydroxy-L-proline zwitterion + FAD in the intracellular. trans-4-Hydroxy-L-proline:(acceptor) oxidoreductase (EC 1.5.-.-, 1.5.1.12, 1.5.99.8), encoded by NJ7G_2086.
- H(+) + H(+) + NADH(2-) + (S)-1-pyrroline-5-carboxylate ⇌ L-proline + NAD(+) in the intracellular. L-Proline:NAD+ 5-oxidoreductase (EC 1.5.1.2, 1.5.99.8), encoded by NJ7G_2086 or NJ7G_1955.
- H2O + L-4-hydroxyglutamate semialdehyde + NAD(+) ⇌ 2 H(+) + NADH(2-) + 4-hydroxy-L-glutamate(1-) in the intracellular. L-erythro-4-Hydroxyglutamate:NAD+ oxidoreductase (EC 1.5.1.12, 1.5.99.8), encoded by NJ7G_1955.
- 2-oxoglutarate + 4-hydroxy-L-glutamate(1-) ⇌ L-glutamate + D-4-hydroxy-2-oxoglutarate in the intracellular. L-erythro-4-hydroxyglutamate:2-oxoglutarate aminotransferase (EC 2.6.1.1, 2.6.1.23), encoded by NJ7G_1211 or NJ7G_3742.
- pyruvate + glyoxylate ⇌ D-4-hydroxy-2-oxoglutarate in the intracellular. D-4-Hydroxy-2-oxoglutarate glyoxylate-lyase (EC 4.1.1.3, 4.1.2.14, 4.1.3.16), encoded by NJ7G_1252.
- 4-hydroxy-L-glutamate(1-) + oxaloacetate ⇌ D-4-hydroxy-2-oxoglutarate + D-aspartate(1-) in the intracellular. D-Aspartate:2-oxoglutarate aminotransferase (EC 2.6.1.21), encoded by NJ7G_1211 or NJ7G_3742.
- H(+) + L-glutamine zwitterion + ADP + phosphate ⇌ NH4(+) + ATP + L-glutamate in the intracellular. L-Glutamate:ammonia ligase (ADP-forming) (EC 6.3.1.2), encoded by NJ7G_1637 or NJ7G_2663.
- ATP + L-glutamate ⇌ L-gamma-glutamyl phosphate(2-) + ADP in the intracellular. ATP:L-glutamate 5-phosphotransferase (EC 2.7.2.11), encoded by NJ7G_2085.
- H(+) + L-gamma-glutamyl phosphate(2-) + NADPH ⇌ L-glutamic 5-semialdehyde zwitterion + NADP(+) + phosphate in the intracellular. L-glutamate-5-semialdehyde:NADP+ 5-oxidoreductase (phosphorylating) (EC 1.2.1.41), encoded by NJ7G_2084.
- H2O + L-glutamine zwitterion ⇌ NH4(+) + L-glutamate in the intracellular. L-Glutamine amidohydrolase (EC 1.4.1.13, 1.4.7.1, 3.5.1.2, 3.5.1.38, 4.3.3.6, 6.3.5.4, 6.3.5.5), encoded by NJ7G_1637 or NJ7G_2663.
- L-ornithinium(1+) + N-acetyl-L-glutamate(2-) ⇌ N(2)-acetyl-L-ornithine zwitterion + L-glutamate in the intracellular. N2-Acetyl-L-ornithine:L-glutamate N-acetyltransferase (EC 2.3.1.35), encoded by NJ7G_2809 or NJ7G_4045.
- H(+) + AH2 + (S)-1-pyrroline-5-carboxylate ⇌ L-proline + an oxidized electron acceptor in the intracellular. L-proline:(acceptor) oxidoreductase (EC 1.5.99.8), encoded by NJ7G_1955 or NJ7G_2086.
- H2O + N-acetyl-L-citrullinate ⇌ L-citrulline zwitterion + acetate in the intracellular. N-acetyl-L-citrulline amidohydrolase (EC 3.5.1.16, 3.5.1.-), encoded by NJ7G_2809 or NJ7G_4045.
- H2O + agmatinium(2+) ⇌ urea + putrescine in the intracellular. Agmatine amidinohydrolase (EC 3.5.3.11), encoded by NJ7G_2613.
- ATP + N-acetyl-L-glutamate(2-) ⇌ N-acetyl-L-gamma-glutamyl phosphate(3-) + ADP in the intracellular. ATP:N-acetyl-L-glutamate 5-phosphotransferase (EC 2.7.2.8), encoded by NJ7G_0261.
- 2 H(+) + N-carbamoylsarcosinate + ADP + phosphate ⇌ N-methylhydantoin + 2 H2O + ATP in the intracellular. N-Methylimidazolidine-2,4-dione amidohydrolase (ATP-hydrolysing) (EC 3.5.2.14), encoded by NJ7G_2901 or NJ7G_2902.
- H(+) + L-argininium(1+) ⇌ CO(2) + agmatinium(2+) in the intracellular. L-arginine carboxy-lyase (agmatine-forming) (EC 4.1.1.19), encoded by NJ7G_2799.
- creatinine + H2O ⇌ creatine zwitterion in the intracellular. Creatinine amidohydrolase (EC 3.5.2.10), encoded by NJ7G_0348 or NJ7G_3342 or NJ7G_4272.

Subsystem: Arginine and proline metabolism